A KEGG organism pathway
Organism: Nyctereutes procyonoides (raccoon dog) (Eukaryotes > Animals > Mammals > Carnivora)
Genes are placed on KEGG's reference pathway by orthology. The organism may not use every step.

## Reactions
- Succinate + Quinone => Fumarate + Hydroquinone. Quinone + Succinate <=> Hydroquinone + Fumarate (R02164, EC 1.3.5.1). Catalysed by succinate dehydrogenase (ubiquinone) flavoprotein subunit: SDHA (129498603); succinate dehydrogenase (ubiquinone) iron-sulfur subunit: SDHB (129513882); succinate dehydrogenase (ubiquinone) cytochrome b560 subunit: SDHC (129515276); succinate dehydrogenase (ubiquinone) membrane anchor subunit: SDHD (129497237).
- Ubiquinone + NADH + H+ => Ubiquinol + NAD+. Ubiquinone + NADH + H+ + 4 H+ <=> Ubiquinol + NAD+ + 4 H+ (R11945, EC 7.1.1.2). Catalysed by NADH-ubiquinone oxidoreductase chain 1: ND1 (8690253); NADH-ubiquinone oxidoreductase chain 2: ND2 (8690241); NADH-ubiquinone oxidoreductase chain 3: ND3 (8690247); NADH-ubiquinone oxidoreductase chain 4: ND4 (8690249); NADH-ubiquinone oxidoreductase chain 4L: ND4L (8690248); NADH-ubiquinone oxidoreductase chain 5: ND5 (8690250); NADH-ubiquinone oxidoreductase chain 6: ND6 (8690251); NADH dehydrogenase (ubiquinone) Fe-S protein 1: NDUFS1 (129522770); NADH dehydrogenase (ubiquinone) Fe-S protein 2: NDUFS2 (129515347); NADH dehydrogenase (ubiquinone) Fe-S protein 3: NDUFS3 (129502501); NADH dehydrogenase (ubiquinone) Fe-S protein 7: NDUFS7 (129521661); NADH dehydrogenase (ubiquinone) Fe-S protein 8: NDUFS8 (129501962); NADH dehydrogenase (ubiquinone) flavoprotein 1: NDUFV1 (129503083); NADH dehydrogenase (ubiquinone) flavoprotein 2: NDUFV2 (129508699).
- Ubiquinone + Succinate <=> Ubiquinol + Fumarate (R13223, EC 1.3.5.1). Catalysed by succinate dehydrogenase (ubiquinone) flavoprotein subunit: SDHA; succinate dehydrogenase (ubiquinone) iron-sulfur subunit: SDHB.

## Other genes on the map
- 129499648: cytochrome b-c1 complex subunit Rieske, mitochondrial [K00411; EC 7.1.1.8]
- CYTB (8690252): cytochrome b [K00412]
- 129502532: cytochrome c1, heme protein, mitochondrial [K00413]
- 129522437: cytochrome b-c1 complex subunit 1, mitochondrial isoform X1 [K00414]
- 129500429: LOW QUALITY PROTEIN: cytochrome b-c1 complex subunit 2, mitochondrial-like [K00415]
- 129504493: cytochrome b-c1 complex subunit 2, mitochondrial-like [K00415]
- 129519488: cytochrome b-c1 complex subunit 2, mitochondrial [K00415]
- 129520545: cytochrome b-c1 complex subunit 6, mitochondrial isoform X1 [K00416]
- 129495773: cytochrome b-c1 complex subunit 7 [K00417]
- 129495294: cytochrome b-c1 complex subunit 8 [K00418]
- 129508006: cytochrome b-c1 complex subunit 9 [K00419]
- 129518582: cytochrome b-c1 complex subunit 10-like [K00420]
- 129521701: cytochrome b-c1 complex subunit 10 [K00420]
- PPA1 (129509870): inorganic pyrophosphatase [K01507; EC 3.6.1.1]
- 129512196: inorganic pyrophosphatase [K01507; EC 3.6.1.1]
- PPA2 (129521115): inorganic pyrophosphatase [K01507; EC 3.6.1.1]
- ATP4A (129500580): H+/K+-exchanging ATPase subunit alpha [K01542; EC 7.2.2.19]
- ATP4B (129516344): H+/K+-exchanging ATPase subunit beta [K01543; EC 7.2.2.19]
- ATP12A (129504604): non-gastric H+/K+-exchanging ATPase [K01544; EC 7.2.2.19]
- ATP8 (8690244): ATP synthase F0 subunit 8 [K02125]
- ATP6 (8690245): ATP synthase F0 subunit 6 [K02126]
- 129519449: ATP synthase F(0) complex subunit B1, mitochondrial [K02127]
- 129498171: ATP synthase F(0) complex subunit C3, mitochondrial-like [K02128]
- ATP5MC3 (129498343): ATP synthase F(0) complex subunit C3, mitochondrial [K02128]
- 129498425: ATP synthase F(0) complex subunit C2, mitochondrial-like [K02128]
- 129505346: ATP synthase F(0) complex subunit C2, mitochondrial-like [K02128]
- 129508686: ATP synthase F(0) complex subunit C2, mitochondrial-like [K02128]
- ATP5MC1 (129510792): ATP synthase F(0) complex subunit C1, mitochondrial [K02128]
- 129515951: ATP synthase F(0) complex subunit C2, mitochondrial-like [K02128]
- ATP5MC2 (129517425): ATP synthase F(0) complex subunit C2, mitochondrial [K02128]
- 129522930: ATP synthase F(0) complex subunit C1, mitochondrial-like [K02128]
- 129517928: F-type H+-transporting ATPase subunit e [K02129]
- 129499687: ATP synthase subunit f, mitochondrial-like [K02130]
- 129504564: ATP synthase subunit f, mitochondrial-like [K02130]
- 129505315: ATP synthase subunit f, mitochondrial-like isoform X1 [K02130]
- 129515389: ATP synthase subunit f, mitochondrial-like [K02130]
- ATP5PF (129502045): ATP synthase-coupling factor 6, mitochondrial [K02131]
- 129503669: ATP synthase-coupling factor 6, mitochondrial-like [K02131]
- 129516593: ATP synthase-coupling factor 6, mitochondrial-like [K02131]
- 129504175: LOW QUALITY PROTEIN: ATP synthase subunit alpha, mitochondrial-like [K02132]
- ATP5F1A (129509109): ATP synthase subunit alpha, mitochondrial [K02132]
- ATP5F1B (129511451): ATP synthase subunit beta, mitochondrial [K02133; EC 7.1.2.2]
- ATP5F1D (129521532): ATP synthase subunit delta, mitochondrial [K02134]
- ATP5F1E (129496069): ATP synthase subunit epsilon, mitochondrial [K02135]
- ATP5F1C (129513489): ATP synthase subunit gamma, mitochondrial isoform X1 [K02136]
- 129501951: ATP synthase subunit O, mitochondrial-like [K02137]
- ATP5PO (129502231): ATP synthase subunit O, mitochondrial [K02137]
- 129509756: ATP synthase subunit O, mitochondrial-like [K02137]
- 129494111: ATP synthase subunit d, mitochondrial-like [K02138]
- 129499831: ATP synthase subunit d, mitochondrial-like [K02138]
- 129502961: ATP synthase subunit d, mitochondrial-like [K02138]
- ATP5PD (129506018): ATP synthase subunit d, mitochondrial isoform X1 [K02138]
- 129506907: ATP synthase subunit d, mitochondrial-like [K02138]
- 129506970: ATP synthase subunit d, mitochondrial-like [K02138]
- 129507172: ATP synthase subunit d, mitochondrial-like [K02138]
- 129508600: ATP synthase subunit d, mitochondrial-like [K02138]
- 129508642: ATP synthase subunit d, mitochondrial-like [K02138]
- 129512446: ATP synthase subunit d, mitochondrial-like [K02138]
- 129516361: ATP synthase subunit d, mitochondrial-like [K02138]
- 129516631: ATP synthase subunit d, mitochondrial-like [K02138]
- 129516764: ATP synthase subunit d, mitochondrial-like [K02138]
- 129517920: ATP synthase subunit d, mitochondrial-like [K02138]
- 129518121: ATP synthase subunit d, mitochondrial-like [K02138]
- ATP6V1H (129505341): V-type H+-transporting ATPase subunit H [K02144]
- ATP6V1A (129503673): V-type H+-transporting ATPase subunit A [K02145; EC 7.1.2.2]
- ATP6V0D2 (129495723): V-type H+-transporting ATPase subunit d [K02146]
- ATP6V0D1 (129497414): V-type H+-transporting ATPase subunit d [K02146]
- ATP6V1B2 (129493782): V-type H+-transporting ATPase subunit B [K02147]
- ATP6V1B1 (129511294): V-type H+-transporting ATPase subunit B [K02147]
- ATP6V1C1 (129495761): V-type H+-transporting ATPase subunit C [K02148]
- ATP6V1C2 (129510942): V-type H+-transporting ATPase subunit C [K02148]
- ATP6V1D (129496014): V-type H+-transporting ATPase subunit D [K02149]
- 129510537: LOW QUALITY PROTEIN: V-type proton ATPase subunit E 1-like [K02150]
- ATP6V1F (129498187): V-type H+-transporting ATPase subunit F [K02151]
- ATP6V1G1 (129495153): V-type H+-transporting ATPase subunit G [K02152]
- ATP6V1G3 (129506006): V-type H+-transporting ATPase subunit G [K02152]
- ATP6V1G2 (129512617): V-type H+-transporting ATPase subunit G [K02152]
- 129503721: V-type proton ATPase subunit e 1-like [K02153]
- ATP6V0E2 (129515697): V-type proton ATPase subunit e 2 [K02153]
- 129520551: LOW QUALITY PROTEIN: V-type proton ATPase subunit e 1-like [K02153]
- TCIRG1 (129503075): V-type H+-transporting ATPase subunit a [K02154]
- ATP6V0A2 (129507732): V-type H+-transporting ATPase subunit a [K02154]
- ATP6V0A1 (129512464): V-type H+-transporting ATPase subunit a [K02154]
- ATP6V0A4 (129515872): V-type H+-transporting ATPase subunit a [K02154]
- ATP6V0C (129520292): V-type H+-transporting ATPase 16kDa proteolipid subunit [K02155]
- COX1 (8690242): cytochrome c oxidase subunit I [K02256; EC 7.1.1.9]
- 129497280: protoheme IX farnesyltransferase, mitochondrial [K02257; EC 2.5.1.141]
- 129516124: cytochrome c oxidase assembly protein COX11, mitochondrial [K02258]
- COX15 (129493967): cytochrome c oxidase assembly protein COX15 homolog [K02259; EC 1.17.99.9]
- 129503989: cytochrome c oxidase copper chaperone [K02260]
- COX2 (8690243): cytochrome c oxidase subunit II [K02261]
- COX3 (8690246): cytochrome c oxidase subunit III [K02262]
- 129495759: cytochrome c oxidase subunit 4 isoform 2, mitochondrial [K02263]
- 129497908: cytochrome c oxidase subunit 4 isoform 1, mitochondrial [K02263]
- 129506420: cytochrome c oxidase subunit 5A, mitochondrial [K02264]
- 129503401: cytochrome c oxidase subunit 5B, mitochondrial-like [K02265]
- 129511767: cytochrome c oxidase subunit 5B, mitochondrial [K02265]
- 129506563: LOW QUALITY PROTEIN: cytochrome c oxidase subunit 6A1, mitochondrial-like [K02266]
- 129507766: cytochrome c oxidase subunit 6A1, mitochondrial [K02266]
- 129515528: cytochrome c oxidase subunit 6A1, mitochondrial-like [K02266]
- 129517494: cytochrome c oxidase subunit 6A1, mitochondrial-like [K02266]
- 129517582: cytochrome c oxidase subunit 6A1, mitochondrial-like [K02266]
- 129519968: cytochrome c oxidase subunit 6A2, mitochondrial [K02266]
- 129496649: cytochrome c oxidase subunit 6B1-like [K02267]
- 129496689: cytochrome c oxidase subunit 6B1-like [K02267]
- 129500731: cytochrome c oxidase subunit 6B2 isoform X1 [K02267]
- 129500820: cytochrome c oxidase subunit 6B1 [K02267]
- 129502847: cytochrome c oxidase subunit 6B1 [K02267]
- 129507555: cytochrome c oxidase subunit 6B1-like [K02267]
- 129510891: cytochrome c oxidase subunit 6B1-like [K02267]
- 129513370: cytochrome c oxidase subunit 6B1-like [K02267]
- 129495809: cytochrome c oxidase subunit 6C [K02268]
- 129495992: cytochrome c oxidase subunit 7A2, mitochondrial-like [K02270]
- 129500365: cytochrome c oxidase subunit 7A1, mitochondrial [K02270]
- COX7A2L (129510725): LOW QUALITY PROTEIN: cytochrome c oxidase subunit 7A-related protein, mitochondrial [K02270]
- 129513127: cytochrome c oxidase subunit 7A2, mitochondrial [K02270]
- 129516441: cytochrome c oxidase subunit 7A2, mitochondrial-like [K02270]
- 129518196: cytochrome c oxidase subunit 7A2, mitochondrial-like [K02270]
- 129503871: cytochrome c oxidase subunit 7B, mitochondrial-like [K02271]
- 129510926: cytochrome c oxidase subunit 7B, mitochondrial [K02271]
- 129517518: cytochrome c oxidase subunit 7B, mitochondrial [K02271]
- 129517615: cytochrome c oxidase subunit 7B, mitochondrial-like [K02271]
- 129518990: cytochrome c oxidase subunit 7B2, mitochondrial [K02271]
- 129504239: cytochrome c oxidase subunit 7C, mitochondrial-like [K02272]
- 129504628: cytochrome c oxidase subunit 7C, mitochondrial-like [K02272]
- 129512105: cytochrome c oxidase subunit 7C, mitochondrial-like [K02272]
- 129513948: cytochrome c oxidase subunit 7C, mitochondrial [K02272]
- 129521089: cytochrome c oxidase subunit 7C, mitochondrial [K02272]
- 129502199: cytochrome c oxidase subunit 8A, mitochondrial [K02273]
- 129507470: cytochrome c oxidase subunit 8A, mitochondrial-like [K02273]
- 129510565: cytochrome c oxidase subunit 8A, mitochondrial-like [K02273]
- 129517597: cytochrome c oxidase subunit 8A, mitochondrial-like [K02273]
- ATP6V0B (129520674): V-type H+-transporting ATPase 21kDa proteolipid subunit [K03661]
- ATP6AP1 (129518833): V-type H+-transporting ATPase S1 subunit [K03662]
- NDUFS4 (129509375): NADH dehydrogenase [ubiquinone] iron-sulfur protein 4, mitochondrial [K03937]
- 129519941: NADH dehydrogenase [ubiquinone] iron-sulfur protein 4, mitochondrial-like [K03937]
- NDUFS5 (129520872): NADH dehydrogenase [ubiquinone] iron-sulfur protein 5 [K03938]
- NDUFS6 (129498876): NADH dehydrogenase [ubiquinone] iron-sulfur protein 6, mitochondrial [K03939]
- 129496000: LOW QUALITY PROTEIN: uncharacterized protein LOC129496000 [K03944]
- NDUFV3 (129502163): NADH dehydrogenase [ubiquinone] flavoprotein 3, mitochondrial isoform X1 [K03944]
- 129509004: LOW QUALITY PROTEIN: NADH dehydrogenase [ubiquinone] 1 alpha subcomplex subunit 1-like [K03945]
- NDUFA1 (129518265): NADH dehydrogenase [ubiquinone] 1 alpha subcomplex subunit 1 [K03945]
- 129510084: NADH dehydrogenase [ubiquinone] 1 alpha subcomplex subunit 2-like [K03946]
- NDUFA2 (129514260): NADH dehydrogenase [ubiquinone] 1 alpha subcomplex subunit 2 [K03946]
- NDUFA3 (129500932): NADH dehydrogenase [ubiquinone] 1 alpha subcomplex subunit 3 [K03947]
- 129516053: NADH dehydrogenase [ubiquinone] 1 alpha subcomplex subunit 3-like [K03947]
- 129521197: NADH dehydrogenase [ubiquinone] 1 alpha subcomplex subunit 3-like [K03947]
- 129494510: cytochrome c oxidase subunit NDUFA4-like [K03948]
- 129494624: cytochrome c oxidase subunit NDUFA4-like [K03948]
- COXFA4 (129503020): cytochrome c oxidase subunit NDUFA4 [K03948]
- 129506342: cytochrome c oxidase subunit NDUFA4-like [K03948]
- 129511392: cytochrome c oxidase subunit NDUFA4-like [K03948]
- COXFA4L2 (129511553): NADH dehydrogenase [ubiquinone] 1 alpha subcomplex subunit 4-like 2 [K03948]
- 129513361: cytochrome c oxidase subunit NDUFA4-like [K03948]
- 129521225: LOW QUALITY PROTEIN: cytochrome c oxidase subunit NDUFA4-like [K03948]
- NDUFA5 (129498109): NADH dehydrogenase [ubiquinone] 1 alpha subcomplex subunit 5 isoform X1 [K03949]
- 129499056: NADH dehydrogenase [ubiquinone] 1 alpha subcomplex subunit 5-like [K03949]
- 129508091: NADH dehydrogenase [ubiquinone] 1 alpha subcomplex subunit 5 [K03949]
- 129509859: NADH dehydrogenase [ubiquinone] 1 alpha subcomplex subunit 5-like [K03949]
- 129513410: NADH dehydrogenase [ubiquinone] 1 alpha subcomplex subunit 5-like [K03949]
- NDUFA6 (129511720): NADH dehydrogenase [ubiquinone] 1 alpha subcomplex subunit 6 [K03950]
- NDUFA7 (129522012): NADH dehydrogenase [ubiquinone] 1 alpha subcomplex subunit 7 [K03951]
- NDUFA8 (129516722): NADH dehydrogenase [ubiquinone] 1 alpha subcomplex subunit 8 [K03952]
- NDUFA9 (129503435): NADH dehydrogenase [ubiquinone] 1 alpha subcomplex subunit 9, mitochondrial isoform X1 [K03953]
- 129521758: NADH dehydrogenase [ubiquinone] 1 alpha subcomplex subunit 9, mitochondrial-like [K03953]
- NDUFA10 (129493906): NADH dehydrogenase [ubiquinone] 1 alpha subcomplex subunit 10, mitochondrial [K03954]
- NDUFAB1 (129519296): acyl carrier protein, mitochondrial [K03955]
- 129504115: NADH dehydrogenase [ubiquinone] 1 alpha subcomplex subunit 11-like [K03956]
- NDUFA11 (129521377): LOW QUALITY PROTEIN: NADH dehydrogenase [ubiquinone] 1 alpha subcomplex subunit 11 [K03956]
- NDUFB2 (129516190): NADH dehydrogenase [ubiquinone] 1 beta subcomplex subunit 2, mitochondrial [K03958]
- 129518682: NADH dehydrogenase [ubiquinone] 1 beta subcomplex subunit 2, mitochondrial-like [K03958]
- NDUFB3 (129522803): NADH dehydrogenase [ubiquinone] 1 beta subcomplex subunit 3 [K03959]
- NDUFB4 (129503594): NADH dehydrogenase [ubiquinone] 1 beta subcomplex subunit 4 [K03960]
- NDUFB5 (129498921): NADH dehydrogenase [ubiquinone] 1 beta subcomplex subunit 5, mitochondrial [K03961]
- NDUFB6 (129494756): NADH dehydrogenase [ubiquinone] 1 beta subcomplex subunit 6 [K03962]
- NDUFB7 (129522449): NADH dehydrogenase [ubiquinone] 1 beta subcomplex subunit 7 [K03963]
- NDUFB8 (129493660): NADH dehydrogenase [ubiquinone] 1 beta subcomplex subunit 8, mitochondrial [K03964]
- NDUFB9 (129502473): NADH dehydrogenase [ubiquinone] 1 beta subcomplex subunit 9 [K03965]
- 129507967: NADH dehydrogenase [ubiquinone] 1 beta subcomplex subunit 10-like [K03966]
- NDUFB10 (129519719): NADH dehydrogenase [ubiquinone] 1 beta subcomplex subunit 10 [K03966]
- 129503595: NADH dehydrogenase [ubiquinone] 1 subunit C1, mitochondrial-like [K03967]
- NDUFC1 (129504424): NADH dehydrogenase [ubiquinone] 1 subunit C1, mitochondrial [K03967]
- NDUFC2 (129506735): NADH dehydrogenase [ubiquinone] 1 subunit C2 [K03968]
- 129502969: cytochrome c [K08738]
- 129506647: cytochrome c [K08738]
- 129515281: cytochrome c [K08738]
- 129518214: cytochrome c [K08738]
- NDUFB11 (129517809): NADH dehydrogenase [ubiquinone] 1 beta subcomplex subunit 11, mitochondrial [K11351]
- NDUFA12 (129516999): NADH dehydrogenase [ubiquinone] 1 alpha subcomplex subunit 12 isoform X1 [K11352]
- NDUFA13 (129521333): NADH dehydrogenase [ubiquinone] 1 alpha subcomplex subunit 13 [K11353]
- LHPP (129493902): phospholysine phosphohistidine inorganic pyrophosphate phosphatase [K11725; EC 3.6.1.1, 3.1.3.-]

This pathway is Oxidative phosphorylation - Nyctereutes procyonoides (raccoon dog).
KEGG pathway npo00190
Class: Metabolism > Energy metabolism

## Modules complete in this genome
- NADH:ubiquinone oxidoreductase, mitochondria (M00142)
- NADH dehydrogenase (ubiquinone) Fe-S protein/flavoprotein complex, mitochondria (M00143)
- NADH dehydrogenase (ubiquinone) 1 alpha subcomplex (M00146)
- Succinate dehydrogenase (ubiquinone) (M00148)
- Cytochrome bc1 complex respiratory unit (M00151)
- Cytochrome bc1 complex (M00152)
- Cytochrome c oxidase (M00154)
- F-type ATPase, eukaryotes (M00158)
- V-type ATPase, eukaryotes (M00160)
